Organism: Allium sativum
Source: MapMan bin assignment (PLAZA 5.0)

Genes assigned to this bin (3):
- Asa3G03543
- Asa3G03570
- Asa4G06383

MapMan bin: Protein modification > phosphorylation > protein serine/threonine phosphatase superfamily > PPP Fe-Zn-dependent phosphatase families > PP2A-class  phosphatase complexes > regulatory component B
Identifier: 18.4.25.1.2.2
Parent bin: Protein modification > phosphorylation > protein serine/threonine phosphatase superfamily > PPP Fe-Zn-dependent phosphatase families > PP2A-class  phosphatase complexes
